Pathway: Oxidative phosphorylation - Thermotoga sp. RQ2
KEGG pathway trq00190
Organism: Thermotoga sp. RQ2 (Prokaryotes > Bacteria > Thermotogota > Thermotoga)
Projected from a reference pathway through KEGG orthologs, so not all of it need apply to this organism.
Class: Metabolism > Energy metabolism

Reactions:
Ubiquinone + NADH + H+ => Ubiquinol + NAD+. Ubiquinone + NADH + H+ + 4 H+ <=> Ubiquinol + NAD+ + 4 H+ (R11945, EC 7.1.1.2). Catalysed by NADH-quinone oxidoreductase subunit B: TRQ2_1604; NADH-quinone oxidoreductase subunit C: TRQ2_1603; NADH-quinone oxidoreductase subunit D: TRQ2_1602; NADH-quinone oxidoreductase subunit E: TRQ2_0721, TRQ2_0933; NADH-quinone oxidoreductase subunit F: TRQ2_0720, TRQ2_0935; NADH-quinone oxidoreductase subunit H: TRQ2_1605.

Other genes on the map:
TRQ2_1275: ATP synthase F1, alpha subunit [K02111; EC 7.1.2.2, 7.2.2.1]
TRQ2_1273: ATP synthase F1, beta subunit [K02112; EC 7.1.2.2, 7.2.2.1]
TRQ2_1274: ATP synthase F1, gamma subunit [K02115]
TRQ2_1276: ATP synthase F1, delta subunit [K02113]
TRQ2_1272: H+transporting two-sector ATPase delta/epsilon subunit [K02114]
TRQ2_1279: ATP synthase F0, A subunit [K02108]
TRQ2_1277: ATP synthase F0, B subunit [K02109]
TRQ2_1278: ATP synthase F0, C subunit [K02110]
TRQ2_1102: H+transporting two-sector ATPase alpha/beta subunit central region [K02117; EC 7.1.2.2, 7.2.2.1]
TRQ2_1101: H+transporting two-sector ATPase alpha/beta subunit central region [K02118]
TRQ2_1107: H+transporting two-sector ATPase C (AC39) subunit [K02119]
TRQ2_1100: V-type ATPase, D subunit [K02120]
TRQ2_1103: H+transporting two-sector ATPase E subunit [K02121]
TRQ2_1104: Vacuolar H+transporting two-sector ATPase F subunit [K02122]
TRQ2_1106: V-type ATPase 116 kDa subunit [K02123]
TRQ2_1105: H+transporting two-sector ATPase C subunit [K02124]
TRQ2_0349: Inorganic diphosphatase [K15986; EC 3.6.1.1]

Modules complete in this genome:
F-type ATPase, prokaryotes and chloroplasts (M00157)
